Organism: Anaerofustis stercorihominis DSM 17244. Proteins placed by automatic annotation (unreviewed entries).

Member: glucosamine-1-phosphate N-acetyltransferase (EC 2.3.1.157); UDP-N-acetylglucosamine diphosphorylase (EC 2.7.7.23). Genes: glmU (ANASTE_02194, B1CAK0)
  alpha-D-glucosamine 1-phosphate + acetyl-CoA = N-acetyl-alpha-D-glucosamine 1-phosphate + CoA + H(+) [RHEA:13725]
  N-acetyl-alpha-D-glucosamine 1-phosphate + UTP + H(+) = UDP-N-acetyl-alpha-D-glucosamine + diphosphate [RHEA:13509]

Pathway: LPS lipid A biosynthesis (bacterial outer membrane biogenesis) in Anaerofustis stercorihominis DSM 17244.
